Protoporphyrin-IX biosynthesis in Paracoccus isoporae

Class: Porphyrin-containing compound metabolism. Proteins placed by automatic annotation (unreviewed entries).

Sub-pathway: 5-aminolevulinate from glycine
Step 1 of 1: 5-aminolevulinate synthase (EC 2.3.1.37). Genes: SAMN05421538_10963 (A0A1G7ES83)
  succinyl-CoA + glycine + H(+) = 5-aminolevulinate + CO2 + CoA [RHEA:12921]

Sub-pathway: coproporphyrinogen-III from 5-aminolevulinate
Step 1 of 4: porphobilinogen synthase (EC 4.2.1.24). Genes: SAMN05421538_105116 (A0A1G7BJK2)
  2 5-aminolevulinate = porphobilinogen + 2 H2O + H(+) [RHEA:24064]
Step 2 of 4: hydroxymethylbilane synthase (EC 2.5.1.61). Genes: hemC (SAMN05421538_102299, A0A1G6X566)
  4 porphobilinogen + H2O = hydroxymethylbilane + 4 NH4(+) [RHEA:13185]
Step 4 of 4: uroporphyrinogen decarboxylase (EC 4.1.1.37). Genes: hemE (SAMN05421538_102298, A0A1G6X4C0)
  uroporphyrinogen III + 4 H(+) = coproporphyrinogen III + 4 CO2 [RHEA:19865]

Sub-pathway: protoporphyrin-IX from protoporphyrinogen-IX
Step 1 of 1. Genes: SAMN05421538_101661 (A0A1G6UYJ0)
  protoporphyrinogen IX + 3 A = protoporphyrin IX + 3 AH2 [RHEA:62000]
